Biotin biosynthesis in Candidatus Midichloria mitochondrii IricVA

Class: Cofactor biosynthesis. Proteins placed by automatic annotation (unreviewed entries).

Sub-pathway: 7,8-diaminononanoate from 8-amino-7-oxononanoate (SAM route)
Step 1 of 1: adenosylmethionine--8-amino-7-oxononanoate transaminase (EC 2.6.1.62). Genes: bioA (midi_00460, F7XVR8)
  (8S)-8-amino-7-oxononanoate + S-adenosyl-L-methionine = S-adenosyl-4-methylsulfanyl-2-oxobutanoate + (7R,8S)-7,8-diammoniononanoate [RHEA:16861]

Sub-pathway: biotin from 7,8-diaminononanoate
Step 1 of 2: dethiobiotin synthase (EC 6.3.3.3). Genes: bioD (midi_00121, F7XUU3)
  (7R,8S)-7,8-diammoniononanoate + CO2 + ATP = (4R,5S)-dethiobiotin + ADP + phosphate + 3 H(+) [RHEA:15805]
Step 2 of 2: biotin synthase (EC 2.8.1.6). Genes: bioB (midi_00126, F7XUU8)
  (4R,5S)-dethiobiotin + (sulfur carrier)-SH + 2 reduced [2Fe-2S]-[ferredoxin] + 2 S-adenosyl-L-methionine = (sulfur carrier)-H + biotin + 2 5'-deoxyadenosine + 2 L-methionine + 2 oxidized [2Fe-2S]-[ferredoxin] [RHEA:22060]
